Organism: Vaccinium macrocarpon
Source: MapMan bin assignment (PLAZA 5.0)

Genes assigned to this bin (1):
- vmacro03212

MapMan bin: Protein modification > phosphorylation > TKL protein kinase superfamily > RLCK-VIII receptor-like protein kinase families > receptor-like protein kinase (RLCK-VIII-sis)
Identifier: 18.4.1.38.2
Parent bin: Protein modification > phosphorylation > TKL protein kinase superfamily > RLCK-VIII receptor-like protein kinase families
